Tetrahydrofolate biosynthesis in Lentilactobacillus kosonis

Class: Cofactor biosynthesis. Proteins placed by automatic annotation (unreviewed entries).

Sub-pathway: 2-amino-4-hydroxy-6-hydroxymethyl-7,8-dihydropteridine diphosphate from 7,8-dihydroneopterin triphosphate
Step 3 of 4: dihydroneopterin aldolase (EC 4.1.2.25). Genes: NBRC111893_2005 (A0A401FN93)
  7,8-dihydroneopterin = 6-hydroxymethyl-7,8-dihydropterin + glycolaldehyde [RHEA:10540]
Step 4 of 4: 2-amino-4-hydroxy-6-hydroxymethyldihydropteridine diphosphokinase (EC 2.7.6.3). Genes: NBRC111893_2004 (A0A401FNL5)
  6-hydroxymethyl-7,8-dihydropterin + ATP = (7,8-dihydropterin-6-yl)methyl diphosphate + AMP + H(+) [RHEA:11412]

Sub-pathway: 7,8-dihydrofolate from 2-amino-4-hydroxy-6-hydroxymethyl-7,8-dihydropteridine diphosphate and 4-aminobenzoate
Step 1 of 2: dihydropteroate synthase (EC 2.5.1.15). Genes: NBRC111893_2000 (A0A401FNB5)
  (7,8-dihydropterin-6-yl)methyl diphosphate + 4-aminobenzoate = 7,8-dihydropteroate + diphosphate [RHEA:19949]

Not placed at a step:
Other members. Genes: NBRC111893_1177 (A0A401FLD9)
